MapMan bin: Protein modification > phosphorylation > ABC1K protein kinase activities
Species: Solanum tuberosum
Database: MapMan bin assignment (Mercator4 v7, UniTato)
Identifier: 18.4.8
Parent bin: Protein modification > phosphorylation
Child terms with annotated genes: Protein modification > phosphorylation > ABC1K protein kinase activities > photosynthetic-specific clade (16); Protein modification > phosphorylation > ABC1K protein kinase activities > ancestral clade (4); Protein modification > phosphorylation > ABC1K protein kinase activities > mitochondrial clade (5)

Protein modification > phosphorylation > ABC1K protein kinase activities > photosynthetic-specific clade (16):
Soltu.DM.03G013510, Soltu.DM.08G019030, Soltu.DM.03G024340, Soltu.DM.09G028630, Soltu.DM.01G025690, Soltu.DM.08G018160, Soltu.DM.06G009150, Soltu.DM.04G003870, Soltu.DM.04G022860, Soltu.DM.04G028260, Soltu.DM.07G005020, Soltu.DM.08G018800, Soltu.DM.04G018720, Soltu.DM.07G015200, Soltu.DM.04G038270, Soltu.DM.04G003810

Protein modification > phosphorylation > ABC1K protein kinase activities > ancestral clade (4):
Soltu.DM.02G024250 Soltu.DM.03G002400 Soltu.DM.03G013510 Soltu.DM.10G002150

Protein modification > phosphorylation > ABC1K protein kinase activities > mitochondrial clade (5):
Soltu.DM.03G024340 Soltu.DM.04G003810 Soltu.DM.06G009160 Soltu.DM.07G005020 Soltu.DM.08G018800
